Histidine metabolism in Alicyclobacillus ferrooxydans TC 34
Subsystem of EMBL GEMs Alicyclobacillus ferrooxydans TC 34, a genome-scale metabolic model of Alicyclobacillus ferrooxydans TC 34. It holds 13 reactions and 15 genes.
The model file names no subsystems; reactions are grouped by the subsystem or pathway that their identifiers have in BiGG, VMH, KEGG or MetaCyc, so a group may be only a fragment of its pathway.

- ATP + Alpha-D-Ribose 5-phosphate <-> AMP + H+ + 5-Phospho-alpha-D-ribose 1-diphosphate in the cytosol. Phosphoribosylpyrophosphate synthetase (EC 2.7.6.1), encoded by WP_054968376.1.
- ATP + 5-Phospho-alpha-D-ribose 1-diphosphate -> Diphosphate + 1-(5-Phosphoribosyl)-ATP in the cytosol. ATP phosphoribosyltransferase (EC 2.4.2.17), encoded by WP_054969039.1.
- H2O + 1-(5-Phosphoribosyl)-ATP -> H+ + Diphosphate + 1-(5-Phosphoribosyl)-AMP in the cytosol. Phosphoribosyl-ATP pyrophosphatase (EC 3.6.1.31), encoded by WP_083486148.1.
- H2O + 1-(5-Phosphoribosyl)-AMP -> 1-(5-Phosphoribosyl)-5-[(5-phosphoribosylamino)methylideneamino]imidazole-4-carboxamide in the cytosol. Phosphoribosyl-AMP cyclohydrolase (EC 3.5.4.19), encoded by WP_083486148.1.
- 1-(5-Phosphoribosyl)-5-[(5-phosphoribosylamino)methylideneamino]imidazole-4-carboxamide <-> 5-[(5-phospho-1-deoxyribulos-1-ylamino)methylideneamino]-1-(5-phosphoribosyl)imidazole-4-carboxamide in the cytosol. 1-(5-phosphoribosyl)-5-[(5-phosphoribosylamino)methylideneamino)imidazole-4-carboxamide isomerase (EC 5.3.1.16), encoded by WP_054969023.1.
- L-Glutamine + 5-[(5-phospho-1-deoxyribulos-1-ylamino)methylideneamino]-1-(5-phosphoribosyl)imidazole-4-carboxamide -> 5-Amino-1-(5-Phospho-D-ribosyl)imidazole-4-carboxamide + D-erythro-1-(Imidazol-4-yl)glycerol 3-phosphate + L-Glutamate + H+ in the cytosol. Imidazole-glycerol-3-phosphate synthase (EC 4.1.3.-), encoded by WP_054969022.1 and WP_054969024.1.
- D-erythro-1-(Imidazol-4-yl)glycerol 3-phosphate -> H2O + 3-(Imidazol-4-yl)-2-oxopropyl phosphate in the cytosol. Imidazoleglycerol-phosphate dehydratase (EC 4.2.1.19), encoded by WP_083486143.1.
- L-Glutamate + 3-(Imidazol-4-yl)-2-oxopropyl phosphate -> 2-Oxoglutarate + L-Histidinol phosphate in the cytosol. Histidinol-phosphate transaminase (EC 2.6.1.9), encoded by WP_054967320.1.
- H2O + L-Histidinol phosphate -> L-Histidinol + Phosphate in the cytosol. Histidinol-phosphatase (EC 3.1.3.15), encoded by WP_054969197.1 or WP_054970209.1.
- H2O + L-Histidinol + 2 NAD+ -> 3 H+ + L-Histidine + 2 NADH in the cytosol. Histidinol dehydrogenase (EC 1.1.1.23), encoded by WP_054969021.1.
- L-Histidine -> Ammonium + Urocanate in the cytosol. Histidase r (EC 4.3.1.3), encoded by WP_054970575.1.
- H2O + Urocanate -> 4-Imidazolone-5-propanoate in the cytosol. Urocanase (EC 4.2.1.49), encoded by WP_054970714.1.
- H2O + 4-Imidazolone-5-propanoate -> H+ + N-Formimidoyl-L-glutamate in the cytosol. Imidazolonepropionase (EC 3.5.2.7), encoded by WP_054970476.1 or WP_054970715.1.